MapMan bin: Amino acid metabolism > biosynthesis > aspartate family > asparagine > L-asparaginase
Species: Oryza sativa ssp. indica
Database: MapMan bin assignment (PLAZA 5.0)
Identifier: 4.1.2.1.2
Parent bin: Amino acid metabolism > biosynthesis > aspartate family > asparagine

Genes assigned to this bin (2):
- OsR498G0306500800.01
- OsR498G0409393500.01
